Organism: Lachnellula hyalina. Proteins placed by automatic annotation (unreviewed entries).

Sub-pathway: acetyl-CoA from acetate
Step 1 of 2: acetate kinase (EC 2.7.2.1). Genes: B12J7.040 (LHYA1_G008881, A0A8H8QT93)
  acetate + ATP = acetyl phosphate + ADP [RHEA:11352]

Pathway: acetyl-CoA biosynthesis (metabolic intermediate biosynthesis) in Lachnellula hyalina.
